Pathway: Drug metabolism - other enzymes - Sciurus carolinensis (gray squirrel)
KEGG pathway ncar00983
Organism: Sciurus carolinensis (gray squirrel) (Eukaryotes > Animals > Mammals > Rodents)
Derived from the reference map by orthology, which does not show that the pathway is active here.
Class: Metabolism > Xenobiotics biodegradation and metabolism

Reactions:
Capecitabine (JAN/USP/INN) => 5'-Deoxy-5-fluorocytidine. Capecitabine + H2O <=> 5'-Deoxy-5-fluorocytidine + 1-Pentanol + CO2 (R08220, EC 3.1.1.1). Catalysed by carboxylesterase 1: 124966697, 124966698, 124966858, 124966860, 124966861; carboxylesterase 2: 124967590, 124967589.
5'-Deoxy-5-fluorocytidine => Doxifluridine (JP19/INN). 5'-Deoxy-5-fluorocytidine + H2O <=> 5'-Deoxy-5-fluorouridine + Ammonia (R08221, EC 3.5.4.5). Catalysed by cytidine deaminase: Cda (124967273).
Doxifluridine (JP19/INN) => Fluorouracil (JP19/USP/INN). 5'-Deoxy-5-fluorouridine + Orthophosphate <=> 5-FU + 5-Deoxyribose-1-phosphate (R08222, EC 2.4.2.4). Catalysed by thymidine phosphorylase: Tymp (124982287).
Fluorouracil (JP19/USP/INN) => 5,6-Dihydro-5-fluorouracil. 5-FU + NADPH + H+ <=> 5,6-Dihydro-5-fluorouracil + NADP+ (R08226, EC 1.3.1.2). Catalysed by dihydropyrimidine dehydrogenase (NADP+): Dpyd (124983056).
5,6-Dihydro-5-fluorouracil => alpha-Fluoro-beta-ureidopropionic acid. 5,6-Dihydro-5-fluorouracil + H2O <=> alpha-Fluoro-beta-ureidopropionic acid (R08227, EC 3.5.2.2). Catalysed by dihydropyrimidinase: Dpys (124993793).
alpha-Fluoro-beta-ureidopropionic acid => alpha-Fluoro-beta-alanine. alpha-Fluoro-beta-ureidopropionic acid + H2O <=> alpha-Fluoro-beta-alanine + CO2 + Ammonia (R08228, EC 3.5.1.6). Catalysed by beta-ureidopropionase: Upb1 (124991985).
Fluorouracil (JP19/USP/INN) <=> 5-Fluorouridine. 5-FU + alpha-D-Ribose 1-phosphate <=> 5-Fluorouridine + Orthophosphate (R08229, EC 2.4.2.3). Catalysed by uridine phosphorylase: 124989571, Upp1 (124990977), Upp2 (124979777).
5-Fluorouridine => 5-Fluorouridine monophosphate. 5-Fluorouridine + ATP <=> 5-Fluorouridine monophosphate + ADP (R08232, EC 2.7.1.48). Catalysed by uridine kinase: Uck2 (124962196), Uck1 (124964313), Uckl1 (124974506).
5-Fluorouridine monophosphate => 5-Fluorouridine diphosphate. ATP + 5-Fluorouridine monophosphate <=> ADP + 5-Fluorouridine diphosphate (R11891, EC 2.7.4.14). Catalysed by UMP-CMP kinase: 124992536, 124978133, Cmpk1 (124961006).
5-Fluorouridine diphosphate => 5-Fluorodeoxyuridine diphosphate. 5-Fluorodeoxyuridine diphosphate + Thioredoxin disulfide + H2O <=> 5-Fluorouridine diphosphate + Thioredoxin (R11893, EC 1.17.4.1). Catalysed by ribonucleoside-diphosphate reductase subunit M1: Rrm1 (124960453); ribonucleoside-diphosphate reductase subunit M2: Rrm2 (124963159), Rrm2b (124964784), 124974426.
5-Fluorodeoxyuridine diphosphate => 5-Fluorodeoxyuridine triphosphate. ATP + 5-Fluorodeoxyuridine diphosphate <=> ADP + 5-Fluorodeoxyuridine triphosphate (R11895, EC 2.7.4.6). Catalysed by nucleoside-diphosphate kinase: 124992857, Nme6 (124993077), 124988861, Nme7 (124961568), Nme4 (124970308), Nme3 (124970523), Nme2 (124980395), 124980396.
5-Fluorodeoxyuridine triphosphate => 5-Fluorodeoxyuridine monophosphate. 5-Fluorodeoxyuridine triphosphate + H2O <=> 5-Fluorodeoxyuridine monophosphate + Diphosphate (R11896, EC 3.6.1.23). Catalysed by dUTP diphosphatase: 124994442, Dut (124978020), 124964503, 124974681.
5-Fluorodeoxyuridine monophosphate => 5-Fluorodeoxyuridine diphosphate. ATP + 5-Fluorodeoxyuridine monophosphate <=> ADP + 5-Fluorodeoxyuridine diphosphate (R11892, EC 2.7.4.14). Catalysed by UMP-CMP kinase: 124992536, 124978133, Cmpk1.
5-Fluorouridine diphosphate => 5-Fluorouridine triphosphate. ATP + 5-Fluorouridine diphosphate <=> ADP + 5-Fluorouridine triphosphate (R11894, EC 2.7.4.6). Catalysed by nucleoside-diphosphate kinase: 124992857, Nme6, 124988861, Nme7, Nme4, Nme3, Nme2, 124980396.
Fluorouracil (JP19/USP/INN) <=> Floxuridine (USP/INN). 5-FU + 2-Deoxy-D-ribose 1-phosphate <=> 5-Fluorodeoxyuridine + Orthophosphate (R08230, EC 2.4.2.4). Catalysed by thymidine phosphorylase: Tymp.
Floxuridine (USP/INN) => 5-Fluorodeoxyuridine monophosphate. 5-Fluorodeoxyuridine + ATP <=> 5-Fluorodeoxyuridine monophosphate + ADP (R08233, EC 2.7.1.21). Catalysed by thymidine kinase: Tk2 (124966887), Tk1 (124979894).
Fluorouracil (JP19/USP/INN) => 5-Fluorouridine monophosphate. 5-FU + 5-Phospho-alpha-D-ribose 1-diphosphate <=> 5-Fluorouridine monophosphate + Diphosphate (R08231, EC 2.4.2.10). Catalysed by uridine monophosphate synthetase: Umps (124993453).
Mercaptopurine (INN) => 6-Thiourate. 6-Mercaptopurine + 2 H2O + 2 Oxygen <=> 6-Thiourate + 2 Hydrogen peroxide (R08235, EC 1.17.3.2). Catalysed by xanthine dehydrogenase/oxidase: Xdh (124963278).
Mercaptopurine (INN) => 6-Methylmercaptopurine. 6-Mercaptopurine + S-Adenosyl-L-methionine <=> 6-Methylmercaptopurine + S-Adenosyl-L-homocysteine (R08236, EC 2.1.1.67). Catalysed by thiopurine S-methyltransferase: Tpmt (124988797).
6-Methylmercaptopurine => 6-Methylthiopurine 5'-monophosphate ribonucleotide. 6-Methylmercaptopurine + 5-Phospho-alpha-D-ribose 1-diphosphate <=> 6-Methylthiopurine 5'-monophosphate ribonucleotide + Diphosphate (R08238, EC 2.4.2.8). Catalysed by hypoxanthine phosphoribosyltransferase: Hprt1 (124972629).
Mercaptopurine (INN) => 6-Thioinosine-5'-monophosphate. 6-Mercaptopurine + 5-Phospho-alpha-D-ribose 1-diphosphate <=> 6-Thioinosine-5'-monophosphate + Diphosphate (R08237, EC 2.4.2.8). Catalysed by hypoxanthine phosphoribosyltransferase: Hprt1.
6-Thioinosine-5'-monophosphate => 6-Methylthiopurine 5'-monophosphate ribonucleotide. 6-Thioinosine-5'-monophosphate + S-Adenosyl-L-methionine <=> 6-Methylthiopurine 5'-monophosphate ribonucleotide + S-Adenosyl-L-homocysteine (R08239, EC 2.1.1.67). Catalysed by thiopurine S-methyltransferase: Tpmt.
6-Thioinosine-5'-monophosphate => 6-Thioxanthine 5'-monophosphate. 6-Thioinosine-5'-monophosphate + NAD+ + H2O <=> 6-Thioxanthine 5'-monophosphate + NADH + H+ (R08240, EC 1.1.1.205). Catalysed by IMP dehydrogenase: Impdh2 (124992815), Impdh1 (124990756).
6-Thioxanthine 5'-monophosphate => 6-Thioguanosine monophosphate. 6-Thioxanthine 5'-monophosphate + ATP + L-Glutamine + H2O <=> 6-Thioguanosine monophosphate + AMP + Diphosphate + L-Glutamate (R08244, EC 6.3.5.2). Catalysed by GMP synthase (glutamine-hydrolysing): Gmps (124993269).
6-Thioguanosine monophosphate => 6-Methylthioguanosine monophosphate. 6-Thioguanosine monophosphate + S-Adenosyl-L-methionine <=> 6-Methylthioguanosine monophosphate + S-Adenosyl-L-homocysteine (R08246, EC 2.1.1.67). Catalysed by thiopurine S-methyltransferase: Tpmt.
6-Mercaptopurine ribonucleoside triphosphate => 6-Thioinosine-5'-monophosphate. 6-Mercaptopurine ribonucleoside triphosphate + H2O <=> 6-Thioinosine-5'-monophosphate + Diphosphate (R08243, EC 3.6.1.66). Catalysed by XTP/dITP diphosphohydrolase: Itpa (124970665).
Tioguanine (INN) => 6-Thioguanosine monophosphate. Thioguanine + 5-Phospho-alpha-D-ribose 1-diphosphate <=> 6-Thioguanosine monophosphate + Diphosphate (R08245, EC 2.4.2.8). Catalysed by hypoxanthine phosphoribosyltransferase: Hprt1.
Isoniazid (JP19/USP/INN) => N-Acetylisoniazid. Acetyl-CoA + Isoniazid <=> CoA + N-Acetylisoniazid (R08248, EC 2.3.1.5). Catalysed by arylamine N-acetyltransferase: 124983865, 124983866.
N-Acetylisoniazid => Isonicotinic acid + Acetylhydrazine. N-Acetylisoniazid + H2O <=> Acetylhydrazine + Isonicotinic acid (R08249, EC 3.1.1.1). Catalysed by carboxylesterase 1: 124966697, 124966698, 124966858, 124966860, 124966861.
Acetylhydrazine => N,N'-Diacetylhydrazine. Acetyl-CoA + Acetylhydrazine <=> CoA + N,N'-Diacetylhydrazine (R08250, EC 2.3.1.5). Catalysed by arylamine N-acetyltransferase: 124983865, 124983866.
Hydrazine => Acetylhydrazine. Acetyl-CoA + Hydrazine <=> CoA + Acetylhydrazine (R11902, EC 2.3.1.5). Catalysed by arylamine N-acetyltransferase: 124983865, 124983866.
Acetylhydrazine => Hepatotoxins. Acetylhydrazine + NADPH + H+ + Oxygen <=> Hepatotoxins + NADP+ + H2O (R11904, EC 1.14.14.-). Catalysed by cytochrome P450 family 2 subfamily E1: 124974930.
Hepatotoxins => R-S-Glutathione. Hepatotoxins + Glutathione <=> R-S-Glutathione (R11905, EC 2.5.1.18). Catalysed by glutathione S-transferase: 124994992, 124988839, 124988855, 124988863, 124988873, 124988903, 124989026, 124989027, 124989538, 124989702, 124990142, 124991125, 124991622, 124991662, Gstm3 (124984941), 124959946, 124985125, Gsto1 (124985126), 124968900, Mgst3 (124962123), Mgst1 (124981949); glutathione S-transferase P: Gstp1 (124958870).
Isoniazid (JP19/USP/INN) => Hydrazine + Isonicotinic acid. Isoniazid + H2O <=> Isonicotinic acid + Hydrazine (R08251, EC 3.1.1.1). Catalysed by carboxylesterase 1: 124966697, 124966698, 124966858, 124966860, 124966861.
Irinotecan (INN) => SN-38. Irinotecan + H2O <=> SN-38 + 1,4'-Bipiperidine-1'-carboxylic acid (R08255, EC 3.1.1.1). Catalysed by carboxylesterase 1: 124966697, 124966698, 124966858, 124966860, 124966861; carboxylesterase 2: 124967590, 124967589.
SN-38 => SN38 glucuronide. SN-38 + UDP-glucuronate <=> SN38 glucuronide + UDP (R08259, EC 2.4.1.17). Catalysed by glucuronosyltransferase: 124994473, 124994571, 124994574, 124994603, 124994803, 124994935, 124979551, 124979722, 124979723, 124979724, 124980284, 124980343, 124981344, 124981346, 124981351.
SN38 glucuronide => SN-38. SN38 glucuronide + H2O <=> SN-38 + D-Glucuronate (R08260, EC 3.2.1.31). Catalysed by beta-glucuronidase: Gusb (124969991).
NPC => SN-38. NPC + H2O <=> SN-38 + 4-Amino-1-piperidinecarboxylic acid (R08258, EC 3.1.1.1). Catalysed by carboxylesterase 1: 124966697, 124966698, 124966858, 124966860, 124966861; carboxylesterase 2: 124967590, 124967589.
Isoniazid (JP19/USP/INN) => Isonicotinoyl radical. Isoniazid + Hydrogen peroxide <=> Isonicotinoyl radical + Diimine + 2 H2O (R11906, EC 1.11.2.2). Catalysed by myeloperoxidase: Mpo (124980398).

Compounds on the reference map, across all species:
NAD+; NADP+; R-S-Glutathione; 6-Mercaptopurine; 5-Fluorodeoxyuridine monophosphate; 6-Thioinosine-5'-monophosphate; Hydrazine; Fluoroacetate; Azathioprine; Isoniazid; Isonicotinic acid; Acetylhydrazine; N-Acetylisoniazid; Thioguanine; 5-FU; SN-38; SN38 glucuronide; 5-Fluorodeoxyuridine; Capecitabine; Tegafur; 5'-Deoxy-5-fluorouridine; Carmofur; APC; NPC; 6-Thiourate; 6-Methylmercaptopurine; 6-Methylthiopurine 5'-monophosphate ribonucleotide; 6-Mercaptopurine ribonucleoside 5'-diphosphate; 6-Mercaptopurine ribonucleoside triphosphate; 6-Thioxanthine 5'-monophosphate; 6-Thioguanosine monophosphate; 6-Methylthioguanosine monophosphate; 1-Methyl-4-nitroimidazole; N,N'-Diacetylhydrazine; Isonicotinylglycine; Isoniazid pyruvate; Isoniazid alpha-ketoglutaric acid; 5,6-Dihydro-5-fluorouracil; alpha-Fluoro-beta-ureidopropionic acid; alpha-Fluoro-beta-alanine; 5-Fluorouridine; 5-Fluorouridine monophosphate; 5'-Deoxy-5-fluorocytidine; Irinotecan; 5-Fluorouridine diphosphate; 5-Fluorouridine triphosphate; 5-Fluorodeoxyuridine diphosphate; 5-Fluorodeoxyuridine triphosphate; Isonicotinoyl radical; Hepatotoxins; Isonicotinoyl-NAD adduct; Isonicotinoyl-NADP adduct
